Target: Exog
Organism: Mus musculus (translated from human by orthology)
Evidence: text mining, prediction, high-throughput screens or automatic expansion of pathway diagrams; not curated as such by hand
Identifier: Q8C163
Protein name: Nuclease EXOG, mitochondrial

Text-mined or predicted regulation:
1. Transcription factors without a cited paper, each regulates transcription of Exog: Ctcf [ENCODE-proximal, PAZAR, DoRothEA confidence D]; E2f4, Esr1, Ets1, Fos, Foxa1, Gata2, Gata3, Runx1, Tfap2c [PAZAR, DoRothEA confidence D]